Glutathione metabolism in unclassified Prevotella (metagenomic species pangenome msp_1350)
Subsystem of Gut microbiome atlas model msp_1350, a genome-scale metabolic model of unclassified Prevotella (metagenomic species pangenome msp_1350). It holds 7 reactions.
The model file names no subsystems; reactions are grouped by the subsystem or pathway that their identifiers have in BiGG, VMH, KEGG or MetaCyc, so a group may be only a fragment of its pathway.

1. Glutathione:hydrogen-peroxide oxidoreductase, EC 1.11.1.9
   H2O2 + 2 GSH -> 2 H2O + Oxidized glutathione  (cytosol)

2. glutathione hydralase (periplasmic), EC 2.3.2.2, 3.4.11.4
   H2O + GSH <-> L-Glutamate + Cys-Gly  (cytosol)

3. membrane alanyl aminopeptidase, EC 3.4.11.2, 3.4.11.1, 3.4.11.23, 3.4.13.3
   H2O + Cys-Gly <-> Glycine + L-Cysteine  (cytosol)

4. gamma-L-Glutamyl-L-cysteinyl-glycine:spermidine ligase (ADP-forming), EC 6.3.1.8, 6.3.1.9
   ATP + GSH + Spermidine -> ADP + Phosphate + H+ + Glutathionylspermidine  (cytosol)

5. gamma-L-Glutamyl-L-cysteinyl-glycine:spermidine amidase, EC 3.5.1.-, 3.5.1.78
   H2O + Glutathionylspermidine <-> GSH + Spermidine  (cytosol)

6. 2'-deoxyribonucleoside-diphosphate:tryparedoxin-disulfide, EC 1.17.4.1
   H2O + 2'-Deoxyribonucleoside diphosphate + Tryparedoxin disulfide -> 2 H+ + Ribonucleoside diphosphate + Tryparedoxin  (cytosol)

7. 2'-deoxyribonucleoside-diphosphate:trypanothione-disulfide, EC 1.17.4.1
   TSH + Ribonucleoside diphosphate -> H2O + TSST + 2'-Deoxyribonucleoside diphosphate  (cytosol)